Peptidyl-diphthamide biosynthesis in Ophiocordyceps unilateralis

Class: Protein modification. Proteins placed by automatic annotation (unreviewed entries).

Member: 2-(3-amino-3-carboxypropyl)histidine synthase (EC 2.5.1.108). Genes: XA68_10284 (A0A2A9PIW4)
  L-histidyl-[translation elongation factor 2] + S-adenosyl-L-methionine = 2-[(3S)-amino-3-carboxypropyl]-L-histidyl-[translation elongation factor 2] + S-methyl-5'-thioadenosine + H(+) [RHEA:36783]
Member: diphthine methyl ester synthase (EC 2.1.1.314). Genes: XA68_15237 (A0A2A9P718)
  2-[(3S)-amino-3-carboxypropyl]-L-histidyl-[translation elongation factor 2] + 4 S-adenosyl-L-methionine = diphthine methyl ester-[translation elongation factor 2] + 4 S-adenosyl-L-homocysteine + 3 H(+) [RHEA:42652]
Member. Genes: XA68_18535 (A0A2A9P3A0)
  [3Fe-4S](1+)-[protein] + Fe(2+)-[Dph3] = [3Fe-4S](0)-[protein] + Fe(3+)-[Dph3] [RHEA:71235]
  2 [3Fe-4S](0)-[protein] + 2 Fe(2+)-[Dph3] + NADH = 2 [4Fe-4S](1+)-[protein] + 2 [Dph3] + NAD(+) + H(+) [RHEA:71239]
Other members. Genes: XA68_16299 (A0A2A9PLK9), XA68_12540 (A0A2A9PMT1)
